EMBL GEMs Mastigocoleus testarum BC008: Glyoxylate Metabolism
Organism: Mastigocoleus testarum BC008
3 reactions and 5 genes.
The model file names no subsystems; reactions are grouped by the subsystem or pathway that their identifiers have in BiGG, VMH, KEGG or MetaCyc, so a group may be only a fragment of its pathway.

1. Glyoxalate carboligase, EC 4.1.1.47
   2 Glyoxylate + H+ -> 2-Hydroxy-3-oxopropanoate + CO2  (cytosol)
   Genes: WP_027843130.1 and WP_027845641.1 and WP_058183717.1

2. Glycerate kinase, EC 2.7.1.31
   ATP + (R)-Glycerate -> 3-Phospho-D-glycerate + ADP + H+  (cytosol)
   Genes: WP_027844648.1

3. Glycolate dehydrogenase (NAD), EC 1.1.1.79
   Glyoxylate + H+ + Nicotinamide adenine dinucleotide - reduced -> Glycolate + Nicotinamide adenine dinucleotide  (cytosol)
   Genes: WP_027842201.1

Genes: WP_027843130.1, WP_027845641.1, WP_058183717.1, WP_027844648.1, WP_027842201.1